Gluconeogenesis in Glycomyces albidus

Class: Carbohydrate biosynthesis. Proteins placed by automatic annotation (unreviewed entries).

Member: phosphoenolpyruvate carboxykinase (GTP) (EC 4.1.1.32). Genes: pckG (GFD30_06750, A0A6L5G6K0)
  oxaloacetate + GTP = phosphoenolpyruvate + GDP + CO2 [RHEA:10388]
Member: triose-phosphate isomerase (EC 5.3.1.1). Genes: tpiA (GFD30_14910, A0A6L5GB77)
  D-glyceraldehyde 3-phosphate = dihydroxyacetone phosphate [RHEA:18585]
